Signal amplification

Organism: Xenopus tropicalis
Source: Reactome R-XTR-392518

Inferred computationally, by protein orthology, from the curated human pathway; names of forms and residue numbers follow that pathway's proteins.

Part of: Platelet activation, signaling and aggregation
Child pathways:
- ADP signalling through P2Y purinoceptor 1
- Thromboxane signalling through TP receptor
- ADP signalling through P2Y purinoceptor 12

Evidence (PubMed): 12681240, 16543958, 17059469, 18077812, 11511514

Participating genes (sub-pathways included) (26): A0A6I8PNV7, aamp, gna11, gna13, gna14, gnai1, gnai2, gnai3, gnaq, gnat1, gnb1, gnb3, gnb4, gnb5, gng10, gng12, gng3, gng4, gng7, gngt1, mapk14, p2ry1, p2ry12, pla2g4a, src, tbxa2r